Acarbose and validamycin biosynthesis - Enterococcus cecorum
KEGG pathway ecec00525
Organism: Enterococcus cecorum (Prokaryotes > Bacteria > Bacilli > Enterococcus)
Genes are placed on KEGG's reference pathway by orthology. The organism may not use every step.
Class: Metabolism > Biosynthesis of other secondary metabolites

Reactions:
  D-Glucose 1-phosphate => dTDP-glucose. dTTP + D-Glucose 1-phosphate <=> Diphosphate + dTDP-glucose (R02328, EC 2.7.7.24). Catalysed by glucose-1-phosphate thymidylyltransferase: rmlA1 (NCTC12421_01511).
  dTDP-glucose => dTDP-4-oxo-6-deoxy-D-glucose. dTDP-glucose <=> dTDP-4-oxo-6-deoxy-D-glucose + H2O (R06513, EC 4.2.1.46). Catalysed by dTDP-glucose 4,6-dehydratase: rmlB (NCTC12421_01509).
